Pathway: C5-Branched dibasic acid metabolism - Antarcticibacterium flavum
KEGG pathway afla00660
Organism: Antarcticibacterium flavum (Prokaryotes > Bacteria > Bacteroidota > Antarcticibacterium)
The steps and any description are KEGG's general ones. This genome's genes are matched to them by orthology.
Class: Metabolism > Carbohydrate metabolism

Isoleucine biosynthesis, pyruvate => 2-oxobutanoate (module M00535, partly present)
Step 1: Pyruvate => (R)-2-Methylmalate. Reaction R07399. No gene is listed for this step.
Step 2: (R)-2-Methylmalate <=> 2-Methylmaleate. (R)-2-Methylmalate <=> 2-Methylmaleate + H2O (R03896, EC 4.2.1.35). Catalysed by 3-isopropylmalate/(R)-2-methylmalate dehydratase large subunit: leuC (FHG64_04350); 3-isopropylmalate/(R)-2-methylmalate dehydratase small subunit: leuD (FHG64_04355).
Step 3: 2-Methylmaleate <=> D-erythro-3-Methylmalate. 2-Methylmaleate + H2O <=> D-erythro-3-Methylmalate (R03898, EC 4.2.1.35). Catalysed by 3-isopropylmalate/(R)-2-methylmalate dehydratase large subunit: leuC; 3-isopropylmalate/(R)-2-methylmalate dehydratase small subunit: leuD.
Step 4: D-erythro-3-Methylmalate <=> 2-Oxobutanoate. 2-Oxobutanoate + CO2 + NADH + H+ <=> D-erythro-3-Methylmalate + NAD+ (R00994, EC 1.1.1.85). Catalysed by 3-isopropylmalate dehydrogenase: leuB (FHG64_04360).

Further reactions
* Pyruvate => (S)-2-Acetolactate. (S)-2-Acetolactate + CO2 <=> 2 Pyruvate (R00226, EC 2.2.1.6). Catalysed by acetolactate synthase I/II/III large subunit: ilvB (FHG64_04380); acetolactate synthase I/III small subunit: ilvN (FHG64_04375).
* Itaconate <=> Itaconyl-CoA. ATP + Itaconate + CoA <=> ADP + Orthophosphate + Itaconyl-CoA (R02404, EC 6.2.1.5). Catalysed by succinyl-CoA synthetase alpha subunit: sucD (FHG64_01780); succinyl-CoA synthetase beta subunit: sucC (FHG64_04615).
